# Aminobenzoate degradation - Methyloligella sp. GL2
KEGG pathway metg00627
Organism: Methyloligella sp. GL2 (Prokaryotes > Bacteria > Alphaproteobacteria > Methyloligella)
The steps and any description are KEGG's general ones. This genome's genes are matched to them by orthology.
Class: Metabolism > Xenobiotics biodegradation and metabolism

## Reactions
- Benzoyl phosphate => Benzoate. Benzoyl phosphate + H2O <=> Benzoate + Orthophosphate (R01421, EC 3.6.1.7). Catalysed by acylphosphatase: HT051_08015.
- Benzonitrile => Benzoate. Benzonitrile + 2 H2O <=> Benzoate + Ammonia (R05591, EC 3.5.5.1). Catalysed by nitrilase: HT051_03755.
- Benzamide => Benzoate. Benzamide + H2O <=> Benzoate + Ammonia (R05590, EC 3.5.1.4). Catalysed by amidase: HT051_02475.
